A KEGG organism pathway
Organism: Sphingorhabdus sp. YGSMI21 (Prokaryotes > Bacteria > Alphaproteobacteria > Sphingorhabdus)
Derived from the reference map by orthology, which does not show that the pathway is active here.

Genes
  CHN51_12720: hypothetical protein [K02400]
  CHN51_12730: hypothetical protein [K02422]
  CHN51_12715: hypothetical protein [K02398]
  CHN51_16490: RNA polymerase sigma factor RpoD [K03086]
  CHN51_12735: hypothetical protein [K10941]
  rpoN (CHN51_04915): RNA polymerase sigma-54 factor [K03092]
  CHN51_12725: hypothetical protein [K02405]

The pathway described above: Flagellar assembly - Sphingorhabdus sp. YGSMI21
KEGG pathway sphy02040
Class: Cellular Processes > Cell motility
